Organism: Aliiglaciecola LCG003, genome GCF_030316135.1 (Gammaproteobacteria); 7 of 7 orthologous groups of one pathway present.

- NqrA, Na+-transporting NADH:ubiquinone oxidoreductase, subunit NqrA (COG1726; EC 7.2.1.1): QR722_RS16960 (WP_286284136.1, 446 aa)
- NqrB, Na+-transporting NADH:ubiquinone oxidoreductase, subunit NqrB (COG1805; EC 7.2.1.1): QR722_RS16955 (WP_286284134.1, 402 aa)
- NqrC, Na+-transporting NADH:ubiquinone oxidoreductase, subunit NqrC (COG2869; EC 7.2.1.1): QR722_RS16950 (WP_286284131.1, 251 aa)
- NqrD, Na+-transporting NADH:ubiquinone oxidoreductase, subunit NqrD (COG1347; EC 7.2.1.1): QR722_RS16945 (WP_286284130.1, 210 aa)
- NqrE, Na+-transporting NADH:ubiquinone oxidoreductase, subunit NqrE (COG2209; EC 7.2.1.1): QR722_RS16940 (WP_286284129.1, 202 aa)
- NqrF, Na+-transporting NADH:ubiquinone oxidoreductase, subunit NqrF (COG2871; EC 7.2.1.1): QR722_RS16935 (WP_286284128.1, 410 aa)
- NqrM, Na+-NQR maturation protein NqrM (COG2991): QR722_RS16925 (WP_286284126.1, 77 aa)

Pathway or system: Na+-translocating NADH dehydrogenase.
